One subsystem of 1867263.3 (emmamglass/ProbioticsAndWomensHealth), a genome-scale metabolic model of Elizabethkingia occulta: 21 reactions and 38 genes.
The model file names no subsystems; reactions are grouped by the subsystem or pathway that their identifiers have in BiGG, VMH, KEGG or MetaCyc, so a group may be only a fragment of its pathway.
Gene identifiers with a prefix, such as ego:BBD34_03535, appear to be sequence matches in KEGG and can belong to other species.

- H2O + NAD + L-Alanine <-> NADH + NH3 + Pyruvate + H+ in the cytosol. L-Alanine:NAD+ oxidoreductase (deaminating) (EC 1.4.1.1), encoded by ego:BBD34_03535.
- 2-Oxosuccinamate + H2O <-> NH3 + Oxaloacetate in the cytosol. 2-Oxosuccinamate amidohydrolase (EC 3.5.1.-, 3.5.1.3), encoded by elb:VO54_02635 or mcub:MCBB_0803 or cthm:CFE_0449.
- 2-Oxoglutarate + L-Aspartate <-> L-Glutamate + Oxaloacetate in the cytosol. 2-oxoglutarate-glutamate aminotransferase (EC 2.6.1.1), encoded by ego:BBD34_00465 or egm:AYC65_13995 or ego:BBD34_02240.
- H2O + NAD + L-Glutamate <-> NADH + NH3 + 2-Oxoglutarate + H+ in the cytosol. L-Glutamate:NAD+ oxidoreductase (deaminating) (EC 1.4.1.2, 1.4.1.3, 1.4.1.4), encoded by com:CMT41_08700.
- 2-Oxoglutaramate + H2O <-> NH3 + 2-Oxoglutarate in the cytosol. 2-Oxoglutaramate amidohydrolase (EC 3.5.1.-, 3.5.1.111, 3.5.1.3), encoded by elb:VO54_02635 or mcub:MCBB_0803 or cthm:CFE_0449.
- H2O + NADP + L-Glutamate <-> NADPH + NH3 + 2-Oxoglutarate + H+ in the cytosol. Glutamate Dehydrogenase 2 (EC 1.4.1.3, 1.4.1.4), encoded by sacz:AOT14_29160 or dpr:Despr_2778 or eao:BD94_2589 or elb:VO54_02478 or een:BBD30_13865 or mbj:KQ51_01037.
- NADP + 2 L-Glutamate <-> NADPH + 2-Oxoglutarate + L-Glutamine + H+ in the cytosol. GOGAT (EC 1.4.1.13), encoded by eao:BD94_2589 or een:BBD30_13865.
- H2O + L-Glutamine -> NH3 + L-Glutamate in the cytosol. GLUN (EC 3.5.1.2, 3.5.1.38, 6.3.5.4), encoded by nad:NCTC11293_05111 or eao:BD94_2073 or een:BBD30_01870 or egm:AYC65_07900 or haxi:HAALTHF_04080n.
- 2 H2O + NADP + 1-Pyrroline-5-carboxylate <-> NADPH + L-Glutamate + H+ in the cytosol. (S)-1-Pyrroline-5-Carboxylate:Nadp+ Oxidoreductase (EC 1.5.1.12), encoded by ego:BBD34_14225 or cwa:CwatDRAFT_0865 or csg:Cylst_0893.
- 2 H2O + NAD + 1-Pyrroline-5-carboxylate <-> NADH + L-Glutamate + H+ in the cytosol. 1-Pyrroline-5-Carboxylate Dehydrogenase (EC 1.5.1.12), encoded by ego:BBD34_14225 or cwa:CwatDRAFT_0865 or csg:Cylst_0893.
- L-Glutamine + D-fructose-6-phosphate <-> L-Glutamate + D-Glucosamine phosphate in the cytosol. Glucosamine--Fructose-6-Phosphate Aminotransferase (Isomerizing) (EC 2.6.1.16), encoded by red:roselon_00100 or ego:BBD34_05735.
- ATP + NH3 + L-Glutamate -> ADP + Phosphate + L-Glutamine + H+ in the cytosol. Glutamate-Ammonia Ligase (EC 6.3.1.2), encoded by elb:VO54_01331.
- H2O + ATP + L-Aspartate + L-Glutamine -> PPi + AMP + L-Glutamate + 2 H+ + L-Asparagine in the cytosol. AS (EC 6.3.5.4), encoded by ego:BBD34_14350.
- L-Asparagine + H2O -> NH3 + L-Aspartate in the cytosol. ASNN (EC 3.5.1.1, 3.5.1.38), encoded by oan:Oant_0630 or ego:BBD34_05570 or ftn:FTN_0588.
- L-Aspartate <-> NH3 + Fumarate in the cytosol. L-Aspartate ammonia-lyase (EC 3.5.1.38, 4.3.1.1), encoded by ego:BBD34_15015 or nev:NTE_00759.
- L-Argininosuccinate <-> L-Arginine + Fumarate in the cytosol. 2-(Nomega-L-arginino)succinate arginine-lyase (fumarate-forming) (EC 4.3.2.1), encoded by emn:M876_16155 or cbol:CGC65_22565.
- L-Aspartate <-> D-Aspartate in the cytosol. Aspartate Racemase (EC 5.1.1.13), encoded by egm:AYC65_13750.
- ATP + L-Aspartate + Citrulline -> L-Argininosuccinate + PPi + AMP + 2 H+ in the cytosol. ARGSS (EC 6.3.4.5), encoded by ego:BBD34_08380 or bbq:BLBBOR_312.
- H2O + O2 + L-Aspartate -> NH3 + H2O2 + Oxaloacetate in the cytosol. L-ASPARTATE-OXIDASE-RXN (EC 1.4.3.16, 1.4.3.2), encoded by egm:AYC65_18890.
- 4-Oxobutanoate + H2O + NADP <-> NADPH + Succinate + 2 H+ in the cytosol. Succinate-Semialdehyde Dehydrogenase (Nad(P)+) (EC 1.2.1.16, 1.2.1.79), encoded by ego:BBD34_11010.
- H2O + NAD + 4-Oxobutanoate <-> NADH + Succinate + 2 H+ in the cytosol. Succinate-semialdehyde dehydrogenase (EC 1.2.1.16, 1.2.1.24), encoded by ego:BBD34_11010.

Genes: ego:BBD34_15015, nev:NTE_00759, ego:BBD34_03535, egm:AYC65_13750, elb:VO54_02635, mcub:MCBB_0803, cthm:CFE_0449, nad:NCTC11293_05111, eao:BD94_2073, een:BBD30_01870, egm:AYC65_07900, haxi:HAALTHF_04080n, ego:BBD34_08380, bbq:BLBBOR_312, oan:Oant_0630, ego:BBD34_05570, ftn:FTN_0588, emn:M876_16155, cbol:CGC65_22565, com:CMT41_08700, ego:BBD34_11010, ego:BBD34_14225, cwa:CwatDRAFT_0865, csg:Cylst_0893, ego:BBD34_00465, egm:AYC65_13995, ego:BBD34_02240, sacz:AOT14_29160, dpr:Despr_2778, eao:BD94_2589, elb:VO54_02478, een:BBD30_13865, mbj:KQ51_01037, ego:BBD34_14350, red:roselon_00100, ego:BBD34_05735, egm:AYC65_18890, elb:VO54_01331

Subsystem: Alanine, aspartate and glutamate metabolism